Pathway: Galactose metabolism - Hydrogenimonas cancrithermarum
KEGG pathway hcj00052
Organism: Hydrogenimonas cancrithermarum (Prokaryotes > Bacteria > Campylobacterota > Hydrogenimonas)
Genes are placed on KEGG's reference pathway by orthology. The organism may not use every step.
Class: Metabolism > Carbohydrate metabolism

## Galactose degradation, Leloir pathway, galactose => alpha-D-glucose-1P (module M00632, partly present)
1. D-Galactose => alpha-D-Galactose. Reaction R10619. No gene is listed for this step.
2. alpha-D-Galactose => alpha-D-Galactose 1-phosphate. Reaction R01092. No gene is listed for this step.
3. alpha-D-Galactose 1-phosphate + UDP-glucose <=> UDP-alpha-D-galactose + D-Glucose 1-phosphate. UDP-glucose + alpha-D-Galactose 1-phosphate <=> D-Glucose 1-phosphate + UDP-alpha-D-galactose (R00955, EC 2.7.7.12). Catalysed by UDPglucose--hexose-1-phosphate uridylyltransferase: HCR_00530.
4. UDP-alpha-D-galactose <=> UDP-glucose. UDP-glucose <=> UDP-alpha-D-galactose (R00291, EC 5.1.3.2). Catalysed by UDP-glucose 4-epimerase: galE (HCR_17140).

## Further reactions
- D-Tagatose 6-phosphate <=> D-Tagatose 1,6-bisphosphate. D-Tagatose 6-phosphate + ATP <=> D-Tagatose 1,6-bisphosphate + ADP (R03236, EC 2.7.1.11). Catalysed by 6-phosphofructokinase 1: pfkA (HCR_00480).
- D-Tagatose 6-phosphate <=> D-Tagatose 1,6-bisphosphate. CTP + D-Tagatose 6-phosphate <=> CDP + D-Tagatose 1,6-bisphosphate (R03237, EC 2.7.1.11). Catalysed by 6-phosphofructokinase 1: pfkA.
- D-Tagatose 6-phosphate <=> D-Tagatose 1,6-bisphosphate. UTP + D-Tagatose 6-phosphate <=> UDP + D-Tagatose 1,6-bisphosphate (R03238, EC 2.7.1.11). Catalysed by 6-phosphofructokinase 1: pfkA.
- D-Tagatose 6-phosphate <=> D-Tagatose 1,6-bisphosphate. ITP + D-Tagatose 6-phosphate <=> IDP + D-Tagatose 1,6-bisphosphate (R03239, EC 2.7.1.11). Catalysed by 6-phosphofructokinase 1: pfkA.
- D-Glucose 1-phosphate <=> UDP-glucose. UTP + D-Glucose 1-phosphate <=> Diphosphate + UDP-glucose (R00289, EC 2.7.7.9). Catalysed by UTP--glucose-1-phosphate uridylyltransferase: galU (HCR_13740).
- D-Glucose 1-phosphate <=> alpha-D-Glucose 6-phosphate (R00959, EC 5.4.2.2). Catalysed by phosphoglucomutase: celB (HCR_00430); phosphomannomutase / phosphoglucomutase: algC (HCR_01060).
